# Phosphotransferase system (PTS) - Aurantimicrobium photophilum
KEGG pathway aum02060
Organism: Aurantimicrobium photophilum (Prokaryotes > Bacteria > Actinomycetota > Aurantimicrobium)
Derived from the reference map by orthology, which does not show that the pathway is active here.
Class: Environmental Information Processing > Membrane transport

The phosphoenolpyruvate (PEP)-dependent phosphotransferase system (PTS) is a major mechanism used by bacteria for uptake of carbohydrates, particularly hexoses, hexitols, and disaccharides, where the source of energy is from PEP. The PTS consists of two general components, enzyme I (EI) and histidine phosphocarrier protein (HPr), and of membrane-bound sugar specific permeases (enzymes II). Each enzyme II (EII) complex consists of one or two hydrophobic integral membrane domains (domains C and D) and two hydrophilic domains (domains A and B). EII complexes may exist as distinct proteins or as a single multidomain protein. The PTS catalyzes the uptake of carbohydrates and their conversion into their respective phosphoesters during transport. There are four successive phosphoryl transfers in the PTS. Initial autophosphorylation of EI, using PEP as a substrate, is followed by transfer of the phosphoryl group from EI to HPr. EIIA catalyzes the self-phosphoryl transfer from HPr after which the phosphoryl group is transferred to histidine or cysteine residues of EIIB. The sugar is transported through the membrane-bound EIIC and is phosphorylated by the appropriate sugar-specific EIIB.

Interactions and regulation (reference wiring, genes placed by orthology)
Key: -> activation, -| inhibition, => induced expression, =| repressed expression, --- binding, -+- dissociation, ..> indirect effect, -/- lost interaction, ... state change.
AURMO_00353 [ptsI] -> AURMO_00346 [ptsH] (phosphorylation)
AURMO_00346 [ptsH] -> AURMO_00347 [fruA]/AURMO_00348 [fruAb]/AURMO_00349 [fruB] (phosphorylation)
AURMO_01550 [fruK]/AURMO_00350 [fruK] is linked to beta-D-Fructose 1,6-bisphosphate (relation type not given)

Genes
AURMO_00353: Phosphoenolpyruvate-protein phosphotransferase [K08483; EC 2.7.3.9]
AURMO_00346: Phosphocarrier protein HPr [K02784]
AURMO_00347: PTS system fructose-specific EIIABC component [K02770; EC 2.7.1.202]
AURMO_00348: PTS system fructose-specific EIIBC component [K02769; EC 2.7.1.202]
AURMO_00349: PTS system fructose-specific EIIABC component [K02768; EC 2.7.1.202]
AURMO_01550: Tagatose-6-phosphate kinase [K00882; EC 2.7.1.56]
AURMO_00350: Tagatose-6-phosphate kinase [K00882; EC 2.7.1.56]
